MapMan bin: Photosynthesis > photophosphorylation > cyclic electron flow > PGR5-PGRL1 complex
Species: Sequoiadendron giganteum
Database: MapMan bin assignment (PLAZA 5.0)
Identifier: 1.1.6.1
Parent bin: Photosynthesis > photophosphorylation > cyclic electron flow
Child terms with annotated genes: Photosynthesis > photophosphorylation > cyclic electron flow > PGR5-PGRL1 complex > component PGR5 (1); Photosynthesis > photophosphorylation > cyclic electron flow > PGR5-PGRL1 complex > component PGRL1 (1)

Photosynthesis > photophosphorylation > cyclic electron flow > PGR5-PGRL1 complex > component PGR5 (1):
SEGI_28577

Photosynthesis > photophosphorylation > cyclic electron flow > PGR5-PGRL1 complex > component PGRL1 (1):
SEGI_18243
